Organism: Setaria italica
Source: SetariaCyc table of 20230103 (computationally predicted pathway/genome database)

Steps:
1. spermine + dioxygen + H2O => N-(3-aminopropyl)-4-aminobutanal + propane-1,3-diamine + hydrogen peroxide (EC 1.5.3.11)
   enzyme: spermine oxidase, encoded by Seita.9G507600, Seita.9G507500, Seita.3G356600
2. N-(3-aminopropyl)-4-aminobutanal => 1-(3-aminopropyl)-pyrrolinium + H2O (spontaneous)
3. 1-(3-aminopropyl)-pyrrolinium => H+ + 1,5-diazabicyclononane (spontaneous)
4. spermidine + dioxygen + H2O => propane-1,3-diamine + 4-aminobutanal + hydrogen peroxide (EC 1.5.3.14)
   enzyme: spermidine oxidase, encoded by Seita.9G507600, Seita.9G507500, Seita.3G356600
5. 4-aminobutanal <=> 1-pyrroline + H2O (EC 2.6.1.82; spontaneous)

Genes (3): Seita.9G507600, Seita.9G507500, Seita.3G356600

This is the pathway spermine and spermidine degradation II

Identifier: PWY-6440
Synonyms: polyamine degradation II
Pathway class: Spermine and Spermidine Degradation
Linked pathways: propane-1,3-diamine -> β-alanine biosynthesis I
Expected taxonomic range: Viridiplantae
Expected taxonomic range: Viridiplantae
References: PMID 1366693, 15064377, 16406305, 18583528

Summary (from the reference record of this pathway):
General Background Polyamines are widespread in both prokaryotes and eukaryotes, with spermine, spermidine, and putrescine being the most abundant ones. Polyamines play important roles in cell growth and differentiation, in response to abiotic stress such as potassium deficiency, osmotic shock, drought and salt stress, and in plant-pathogen interactions. In plants, polyamines can be degraded via two routes, the so-called terminal catabolic pathway and the back-conversion pathway. In both cases, H2O2 was produced as a by-product. In the terminal catabolic pathway, plant apoplastic polyamine oxidases (PAOs) oxidize spermine and spermidine to 1,3-diaminopropane, H2O2 and the corresponding aminoaldehydes. These compounds cannot be converted directly to other polyamines. Therefore, this route is referred to as the terminal catabolic pathway [PMID 16406305]. In the back-conversion pathway, polyamines are interconverted. The peroxisome-localized PAOs oxidize spermine to spermidine, and then oxidize spermidine to putrescine [PMID 18583528]. Putrescine can be further degraded by putrescine oxidase (see putrescine degradation IV). About This Pathway The terminal catabolic pathway has only been found in monocots. PAOs involved in this route have been characterized in maize, barley, millet, and oat [PMID 1366693]. The association of these PAOs with cell walls suggested they could play specific roles in apoplastic processes such as cell wall maturation and lignification, wound healing, and cell wall reinforcement during pathogen invasion. 1,3-diaminopropane formed from either spermine or spermidine, is a precursor in β-alanine biosynthesis I.
